# Flagellar assembly - Herbiconiux sp. L3-i23
KEGG pathway heh02040
Organism: Herbiconiux sp. L3-i23 (Prokaryotes > Bacteria > Actinomycetota > Herbiconiux)
Derived from the reference map by orthology, which does not show that the pathway is active here.
Class: Cellular Processes > Cell motility

[Genes]
  L3i23_13540: amino acid ABC transporter substrate-binding protein [K02424]
  L3i23_16660: hypothetical protein [K03086]
